One subsystem of Gut microbiome atlas model msp_0064, a genome-scale metabolic model of unclassified Bacteroidales [Alistipes] sp. CAG:435 (metagenomic species pangenome msp_0064): 3 reactions.
The model file names no subsystems; reactions are grouped by the subsystem or pathway that their identifiers have in BiGG, VMH, KEGG or MetaCyc, so a group may be only a fragment of its pathway.

1. (S)-3-Hydroxybutanoyl-CoA hydro-lyase, EC 4.2.1.17
   (S)-3-Hydroxybutyryl-CoA ⇌ H2O + Crotonyl-CoA  (cytosol)

2. primary_alcohol:NAD+ oxidoreductase, EC 1.1.1.1, 1.1.1.71
   NADH + H+ + RCHO → NAD + 1-Alcohol  (cytosol)

3. Rubredoxin:NAD+ oxidoreductase, EC 1.18.1.1, 1.18.1.4
   NAD + Reduced rubredoxin ⇌ NADH + H+ + Oxidized rubredoxin  (cytosol)

Subsystem: Fatty Acid Degradation